# Cell cycle organisation > mitosis and meiosis > sister chromatid separation > cohesin regulator complex

Organism: Zostera marina
Source: MapMan bin assignment (PLAZA 5.0)

Cell cycle organisation > mitosis and meiosis > sister chromatid separation > cohesin regulator complex > component SMC1/TTN8 (1):
Zosma05g22430

Cell cycle organisation > mitosis and meiosis > sister chromatid separation > cohesin regulator complex > component SMC3/TTN7 (1):
Zosma01g03310

Cell cycle organisation > mitosis and meiosis > sister chromatid separation > cohesin regulator complex > mitotic-specific Kleisin-type component SCC1 (4):
Zosma04g10300, Zosma04g10330, Zosma05g09110, Zosma01g25920

Cell cycle organisation > mitosis and meiosis > sister chromatid separation > cohesin regulator complex > meiotic-specific Kleisin-type component SYN1 (1):
- Zosma03g14580

Cell cycle organisation > mitosis and meiosis > sister chromatid separation > cohesin regulator complex > component SCC3 (1):
Zosma05g10950

Identifier: 13.3.4.1
Parent bin: Cell cycle organisation > mitosis and meiosis > sister chromatid separation
Child terms with annotated genes: Cell cycle organisation > mitosis and meiosis > sister chromatid separation > cohesin regulator complex > component SMC1/TTN8 (1); Cell cycle organisation > mitosis and meiosis > sister chromatid separation > cohesin regulator complex > component SMC3/TTN7 (1); Cell cycle organisation > mitosis and meiosis > sister chromatid separation > cohesin regulator complex > mitotic-specific Kleisin-type component SCC1 (4); Cell cycle organisation > mitosis and meiosis > sister chromatid separation > cohesin regulator complex > meiotic-specific Kleisin-type component SYN1 (1); Cell cycle organisation > mitosis and meiosis > sister chromatid separation > cohesin regulator complex > component SCC3 (1)
